A KEGG organism pathway
Organism: Microbacterium suwonense (Prokaryotes > Bacteria > Actinomycetota > Microbacterium)
Genes are placed on KEGG's reference pathway by orthology. The organism may not use every step.

[Genes]
  GCM10025863_02080: hypothetical protein [K03111]
  GCM10025863_07370: hypothetical protein [K03111]
  GCM10025863_19540: hypothetical protein [K03111]
  GCM10025863_26130: single-stranded DNA-binding protein [K03111]
  recF (GCM10025863_25640): DNA replication and repair protein RecF [K03629]
  recO (GCM10025863_06720): DNA repair protein RecO [K03584]
  recR (GCM10025863_00810): recombination protein RecR [K06187]
  recA (GCM10025863_11660): protein RecA [K03553]
  GCM10025863_09180: hypothetical protein [K02335; EC 2.7.7.7]
  ruvA (GCM10025863_08480): Holliday junction ATP-dependent DNA helicase RuvA [K03550]
  GCM10025863_08490: hypothetical protein [K03551; EC 5.6.2.4]
  ruvC (GCM10025863_08470): crossover junction endodeoxyribonuclease RuvC [K01159; EC 3.1.21.10]
  recG (GCM10025863_10780): ATP-dependent DNA helicase RecG [K03655; EC 5.6.2.4]
  GCM10025863_05250: DNA-directed DNA polymerase [K02337; EC 2.7.7.7]
  GCM10025863_25660: hypothetical protein [K02338; EC 2.7.7.7]
  GCM10025863_00800: hypothetical protein [K02343; EC 2.7.7.7]
  GCM10025863_06460: hypothetical protein [K02340; EC 2.7.7.7]
  GCM10025863_01050: DNA polymerase III subunit delta' [K02341; EC 2.7.7.7]
  GCM10025863_07360: 3'-5' exonuclease [K02342; EC 2.7.7.7]
  GCM10025863_15300: DNA polymerase III subunit epsilon [K02342; EC 2.7.7.7]
  priA (GCM10025863_08920): putative primosomal protein N' [K04066; EC 5.6.2.4]

Name of this pathway: Homologous recombination - Microbacterium suwonense
KEGG pathway msuw03440
Class: Genetic Information Processing > Replication and repair
